Organism: Rattus norvegicus (translated from human by orthology)
Evidence: text mining, prediction, high-throughput screens or automatic expansion of pathway diagrams; not curated as such by hand

Text-mined or predicted regulation:
- Myc (Myc proto-oncogene protein) induces transcription of [this gene product] [ExTRI; PMID 21954460]
- Transcription factors without a cited paper, each regulates transcription of [this gene product]: A0A8I5ZMQ8, E2f4, Egr1, Ets1, Foxa1, Hnf4a, Spi1, Tfap2c [PAZAR, DoRothEA confidence D]

Target: Naaa
Identifier: Q5KTC7
Protein name: N-acylethanolamine-hydrolyzing acid amidase